A KEGG organism pathway
Organism: Aedoeadaptatus ivorii (Prokaryotes > Bacteria > other Bacillota > Aedoeadaptatus)
Genes are placed on KEGG's reference pathway by orthology. The organism may not use every step.

Reaction sequence 1
(1) alpha-D-Glucose => alpha-D-Glucose 6-phosphate. ATP + alpha-D-Glucose <=> ADP + alpha-D-Glucose 6-phosphate (R01786, EC 2.7.1.2). Catalysed by glucokinase: nagK (NCTC13079_01195).
(2) alpha-D-Glucose 6-phosphate <=> D-Fructose 6-phosphate (R13199, EC 5.3.1.9). Catalysed by glucose-6-phosphate isomerase: pgi (NCTC13079_01052).
(3) D-Fructose 6-phosphate => D-Fructose 1,6-bisphosphate. ATP + D-Fructose 6-phosphate <=> ADP + D-Fructose 1,6-bisphosphate (R00756, EC 2.7.1.11). Catalysed by 6-phosphofructokinase 1: pfkA (NCTC13079_01386).
(4) D-Fructose 1,6-bisphosphate <=> Glycerone phosphate + D-Glyceraldehyde 3-phosphate (R01068, EC 4.1.2.13). Catalysed by fructose-bisphosphate aldolase, class II: fba (NCTC13079_00835).
(5) Glycerone phosphate <=> D-Glyceraldehyde 3-phosphate. D-Glyceraldehyde 3-phosphate <=> Glycerone phosphate (R01015, EC 5.3.1.1). Catalysed by triosephosphate isomerase (TIM): tpiA (NCTC13079_00406).
(6) D-Glyceraldehyde 3-phosphate <=> 3-Phospho-D-glyceroyl phosphate. D-Glyceraldehyde 3-phosphate + Orthophosphate + NAD+ <=> 3-Phospho-D-glyceroyl phosphate + NADH + H+ (R01061, EC 1.2.1.12). Catalysed by glyceraldehyde 3-phosphate dehydrogenase (phosphorylating): gap (NCTC13079_00404).
(7) 3-Phospho-D-glyceroyl phosphate <=> 3-Phospho-D-glycerate. ATP + 3-Phospho-D-glycerate <=> ADP + 3-Phospho-D-glyceroyl phosphate (R01512, EC 2.7.2.3). Catalysed by phosphoglycerate kinase: pgk_tpi (NCTC13079_00405).
(8) 3-Phospho-D-glycerate <=> 2-Phospho-D-glycerate. 2-Phospho-D-glycerate <=> 3-Phospho-D-glycerate (R01518, EC 5.4.2.12). Catalysed by 2,3-bisphosphoglycerate-independent phosphoglycerate mutase: gpmI (NCTC13079_00407).
(9) 2-Phospho-D-glycerate <=> Phosphoenolpyruvate. 2-Phospho-D-glycerate <=> Phosphoenolpyruvate + H2O (R00658, EC 4.2.1.11). Catalysed by enolase 1/2/3: eno (NCTC13079_00408).
(10) Phosphoenolpyruvate => Pyruvate. ATP + Pyruvate <=> ADP + Phosphoenolpyruvate (R00200, EC 2.7.1.40). Catalysed by pyruvate kinase: pyk_1 (NCTC13079_01135), pyk_2 (NCTC13079_01385).

Further reactions
- D-Fructose 1,6-bisphosphate => D-Fructose 6-phosphate. D-Fructose 1,6-bisphosphate + H2O <=> D-Fructose 6-phosphate + Orthophosphate (R00762, EC 3.1.3.11). Catalysed by fructose-1,6-bisphosphatase II: glpX (NCTC13079_00833); fructose-1,6-bisphosphatase III: fbp (NCTC13079_01509).
- Pyruvate <=> Acetyl-CoA. 2 Reduced ferredoxin + Acetyl-CoA + CO2 + 2 H+ <=> 2 Oxidized ferredoxin + Pyruvate + CoA (R01196, EC 1.2.7.1, 1.2.7.11). Catalysed by 2-oxoglutarate/2-oxoacid ferredoxin oxidoreductase subunit alpha: porA_1 (NCTC13079_00397); 2-oxoglutarate/2-oxoacid ferredoxin oxidoreductase subunit beta: NCTC13079_00396; pyruvate-ferredoxin/flavodoxin oxidoreductase: porA_3 (NCTC13079_01106), porA_2 (NCTC13079_00669).
- beta-D-Glucose => beta-D-Glucose 6-phosphate. ATP + beta-D-Glucose <=> ADP + beta-D-Glucose 6-phosphate (R01600, EC 2.7.1.2). Catalysed by glucokinase: nagK.
- alpha-D-Glucose 6-phosphate <=> beta-D-Glucose 6-phosphate (R02739, EC 5.3.1.9). Catalysed by glucose-6-phosphate isomerase: pgi.
- alpha-D-Glucose 6-phosphate <=> beta-D-Fructose 6-phosphate (R02740, EC 5.3.1.9). Catalysed by glucose-6-phosphate isomerase: pgi.
- Pyruvate <=> Phosphoenolpyruvate. ATP + Pyruvate + H2O <=> AMP + Phosphoenolpyruvate + Orthophosphate (R00199, EC 2.7.9.2). Catalysed by pyruvate, water dikinase: ppsA (NCTC13079_00964).
- Acetaldehyde <=> Acetate. Acetaldehyde + NAD+ + H2O <=> Acetate + NADH + H+ (R00710, EC 1.2.1.3). Catalysed by aldehyde dehydrogenase (NAD+): NCTC13079_00017.
- (S)-Lactate <=> Pyruvate. (S)-Lactate + NAD+ <=> Pyruvate + NADH + H+ (R00703, EC 1.1.1.27). Catalysed by L-lactate dehydrogenase: ldh_2 (NCTC13079_01190), ldh_1 (NCTC13079_00556).
- D-Glucose 1-phosphate <=> alpha-D-Glucose 6-phosphate (R00959, EC 5.4.2.2). Catalysed by phosphoglucomutase: pgcA (NCTC13079_00971).

The pathway described above: Glycolysis / Gluconeogenesis - Aedoeadaptatus ivorii
KEGG pathway piv00010
Class: Metabolism > Carbohydrate metabolism

Modules complete in this genome
- Glycolysis, core module involving three-carbon compounds (M00002)
- Glycolysis (Embden-Meyerhof pathway), glucose => pyruvate (M00001)
- Pyruvate oxidation, pyruvate => acetyl-CoA (M00307)
